# Glycine Biosynthesis (PW400679)

Organism: Bacteroides graminisolvens DSM 19988 = JCM 15093
Category: Metabolic
Propagated by homology from PW000808

## Summary
Glycine biosynthesis is dependent on L-serine. L-serine is enters the cell through transporters (serine / threonine:H+ symporter TdcC, serine/threonine: Na symporter , serine:H+ symporter SdaC) and then proceeds through reversible reaction with a tetrahydrofolic acid through a serine hydroxymethyltransferase enzyme in order to produce glycine, 5,10-methylene tetrahydrofolate and water. 5,10-methylene tetrahydrofolate is a major source of one-carbon units used in other metabolic pathways.

## Reactions among these elements
1. L-Serine + Tetrahydrofolic acid => Water + Glycine + 5,10-Methylene-THF; catalysed by Serine hydroxymethyltransferase

## Proteins
Membrane protein; Serine hydroxymethyltransferase

## Genes in the diagram
JCM15093_808, JCM15093_1121, JCM15093_2336, JCM15093_3026

## Compounds and other labels in the diagram
5,10-Methylene-THF; Glycine; Hydrogen Ion; L-Serine; Protein; Sodium; Tetrahydrofolic acid; Water